N(7)-methylguanine-tRNA biosynthesis in Bordetella genomosp. 8

Class: tRNA modification. Proteins placed by automatic annotation (unreviewed entries).

Member: tRNA (guanine(46)-N(7))-methyltransferase (EC 2.1.1.33). Genes: trmB (CAL12_02270, A0A1W6YFA2)
  guanosine(46) in tRNA + S-adenosyl-L-methionine = N(7)-methylguanosine(46) in tRNA + S-adenosyl-L-homocysteine [RHEA:42708]
